Carbohydrate-active enzymes of one genome, by CAZy family (locus or protein name [GenBank protein]).
Glycoside Hydrolases (GH) in 5 proteins; GlycosylTransferases (GT) in 5 proteins; Carbohydrate-Binding Modules (CBM) in 7 proteins

GH23
  KEA60_00205 [QUK63912.1]
GH23+CBM50+CBM50
  KEA60_03105 [QUK63516.1]
GH57
  KEA60_00755 [QUK64008.1]
  KEA60_01770 [QUK64178.1]
GH63
  KEA60_04605 [QUK63781.1]
GT26
  KEA60_01405 [QUK64116.1]
GT28
  KEA60_02595 (MurG) [QUK64320.1]
GT51
  KEA60_03530 [QUK63587.1]
GT119
  KEA60_02475 (RodA) [QUK64303.1]
  KEA60_01915 (FtsW) [QUK64204.1]
CBM50
  KEA60_03535 [QUK64373.1]
  KEA60_00795 [QUK64016.1]
  KEA60_01310 [QUK64101.1]
  KEA60_00200 [QUK63911.1]
CBM50+CBM50
  KEA60_04290 [QUK63725.1]
  KEA60_02190 [QUK64254.1]

This is Treponema pallidum UAB193i.